# Benzoate degradation - Thermobifida fusca
KEGG pathway tfu00362
Organism: Thermobifida fusca (Prokaryotes > Bacteria > Actinomycetota > Thermobifida)
Derived from the reference map by orthology, which does not show that the pathway is active here.
Class: Metabolism > Xenobiotics biodegradation and metabolism

[Reactions]
- 2-Oxocyclohexane-1-carbonyl-CoA => Pimeloyl-CoA. 2-Oxocyclohexane-1-carbonyl-CoA + H2O <=> Pimeloyl-CoA (R05592, EC 3.1.2.-). Catalysed by 2-ketocyclohexanecarboxyl-CoA hydrolase: Tfu_1299.
- 2-Oxo-2,3-dihydrofuran-5-acetate => 3-Oxoadipate. 2-Oxo-2,3-dihydrofuran-5-acetate + H2O <=> 3-Oxoadipate (R02991, EC 3.1.1.24). Catalysed by 3-oxoadipate enol-lactonase: Tfu_0162, Tfu_0874.
- Cyclohexane-1-carboxylate => trans-4-Hydroxycyclohexanecarboxylate. Cyclohexane-1-carboxylate + 2 Reduced ferredoxin + Oxygen + 2 H+ <=> trans-4-Hydroxycyclohexanecarboxylate + 2 Oxidized ferredoxin + H2O (R13327, EC 1.14.15.40). Catalysed by 3-phenylpropionate/trans-cinnamate dioxygenase ferredoxin reductase component: Tfu_1273.
- 3-Oxoadipyl-CoA => Succinyl-CoA + Acetyl-CoA. Succinyl-CoA + Acetyl-CoA <=> CoA + 3-Oxoadipyl-CoA (R00829, EC 2.3.1.16). Catalysed by acetyl-CoA acyltransferase: Tfu_0253, Tfu_1278, Tfu_1903.
- 3-Oxopimeloyl-CoA => Glutaryl-CoA. 3-Oxopimeloyl-CoA + CoA <=> Glutaryl-CoA + Acetyl-CoA (R05586, EC 2.3.1.16). Catalysed by acetyl-CoA acyltransferase: Tfu_0253, Tfu_1278, Tfu_1903.
- Glutaryl-CoA => Crotonoyl-CoA. Glutaryl-CoA + Electron-transferring flavoprotein <=> Crotonoyl-CoA + Reduced electron-transferring flavoprotein + CO2 (R02488, EC 1.3.8.6). Catalysed by glutaryl-CoA dehydrogenase: Tfu_1068.
- Crotonoyl-CoA => (S)-3-Hydroxybutanoyl-CoA. (S)-3-Hydroxybutanoyl-CoA <=> Crotonoyl-CoA + H2O (R03026, EC 4.2.1.17). Catalysed by enoyl-CoA hydratase: Tfu_0067, Tfu_0590.
- (S)-3-Hydroxybutanoyl-CoA => Acetoacetyl-CoA. (S)-3-Hydroxybutanoyl-CoA + NADP+ <=> Acetoacetyl-CoA + NADPH + H+ (R01976, EC 1.1.1.157). Catalysed by 3-hydroxybutyryl-CoA dehydrogenase: Tfu_2399.
- Acetoacetyl-CoA => Acetyl-CoA. 2 Acetyl-CoA <=> CoA + Acetoacetyl-CoA (R00238, EC 2.3.1.16, 2.3.1.9). Catalysed by acetyl-CoA C-acetyltransferase: Tfu_0436, Tfu_1520, Tfu_2394; acetyl-CoA acyltransferase: Tfu_0253, Tfu_1278, Tfu_1903.
